5-methoxycarbonylmethyl-2-thiouridine-tRNA biosynthesis in Leiothrix lutea

Class: tRNA modification. Proteins placed by automatic annotation (unreviewed entries).

Other members. Genes: Elp4 (LEILUT_R07273, A0A7L1ZB64), Elp2 (LEILUT_R08367, A0A7L1ZHZ9), Urm1 (LEILUT_R04600, A0A7L1ZQN6), Elp6 (LEILUT_R07082, A0A7L2A8E1)
